D-Amino acid metabolism - Mycolicibacterium sarraceniae
KEGG pathway msar00470
Organism: Mycolicibacterium sarraceniae (Prokaryotes > Bacteria > Actinomycetota > Mycolicibacterium)
Derived from the reference map by orthology, which does not show that the pathway is active here.
Class: Metabolism > Metabolism of other amino acids

Reactions
- D-Arginine => D-Ornithine. D-Arginine + H2O <=> D-Ornithine + Urea (R02458, EC 3.5.3.10). Catalysed by guanidinobutyrase / D-arginase: speB_2 (MSAR_43030).
- L-Alanine <=> D-Alanine (R00401, EC 5.1.1.1). Catalysed by alanine racemase: alr_1 (MSAR_06120), alr_2 (MSAR_48120).
- D-Alanine => D-Alanyl-D-alanine. ATP + 2 D-Alanine <=> ADP + Orthophosphate + D-Alanyl-D-alanine (R01150, EC 6.3.2.4). Catalysed by D-alanine-D-alanine ligase: ddl (MSAR_48560).
- D-Glutamine => D-Glutamate. D-Glutamine + H2O <=> D-Glutamate + Ammonia (R01579, EC 3.5.1.2). Catalysed by phosphoribosylformylglycinamidine synthase subunit PurQ / glutaminase: purQ (MSAR_09740).
- D-Glutamate => UDP-N-acetylmuramoyl-L-alanyl-D-glutamate. ATP + UDP-N-acetylmuramoyl-L-alanine + D-Glutamate <=> ADP + Orthophosphate + UDP-N-acetylmuramoyl-L-alanyl-D-glutamate (R02783, EC 6.3.2.9). Catalysed by UDP-N-acetylmuramoylalanine--D-glutamate ligase: murD (MSAR_36240).
- L-Glutamate <=> D-Glutamate (R00260, EC 5.1.1.3). Catalysed by glutamate racemase: murI (MSAR_30250).
- LL-2,6-Diaminoheptanedioate <=> meso-2,6-Diaminoheptanedioate (R02735, EC 5.1.1.7). Catalysed by diaminopimelate epimerase: dapF (MSAR_33310).
- meso-2,6-Diaminoheptanedioate => L-Lysine. meso-2,6-Diaminoheptanedioate <=> L-Lysine + CO2 (R00451, EC 4.1.1.20). Catalysed by diaminopimelate decarboxylase: MSAR_06560, lysA_1 (MSAR_14560), lysA_2 (MSAR_29750).

Compounds on the reference map, across all species
Pyruvate; L-Glutamate; 2-Oxoglutarate; Oxaloacetate; Glycine; L-Alanine; L-Lysine; L-Aspartate; L-Arginine; L-Glutamine; L-Serine; L-Methionine; L-Ornithine; L-Phenylalanine; Acetaldehyde; L-Cysteine; D-Alanine; Putrescine; L-Histidine; L-Proline; Phenylpyruvate; L-Threonine; D-Glutamate; D-Aspartate; 5-Aminopentanoate; 2,5-Dioxopentanoate; D-Ornithine; N-Acetyl-L-glutamate; LL-2,6-Diaminoheptanedioate; meso-2,6-Diaminoheptanedioate; UDP-N-acetylmuramoyl-L-alanyl-D-glutamate; D-Lysine; D-Serine; D-Proline; D-Arginine; D-Cysteine; D-Glutamine; D-Threonine; D-Methionine; D-Alanyl-D-alanine; 5-Amino-2-oxopentanoic acid; Hydroxyproline; 4-Methylthio-2-oxobutanoic acid; Bacitracin; Cadaverine; D-Lombricine; 5-Oxo-D-proline; D-Phenylalanine; N-Phospho-D-lombricine; 6-Amino-2-oxohexanoate; 2-Amino-4-oxopentanoic acid; cis-4-Hydroxy-D-proline; 1-Pyrroline-2-carboxylate; 5-Guanidino-2-oxopentanoate; 5-D-Glutamyl-D-glutamyl-peptide; (2R,4S)-2,4-Diaminopentanoate; O-D-Alanyl-poly(ribitol phosphate); 1-Pyrroline-4-hydroxy-2-carboxylate; D-Alanyl-alanyl-poly(glycerolphosphate); (2R,5S)-2,5-Diaminohexanoate; N-Acetyl-D-phenylalanine; 2-Amino-5-oxohexanoate; Linatine; 2-Oxo-4-hydroxy-5-aminovalerate; Pyrrole-2-carboxylate; D-Histidine; Staphylopine; (2S)-2-Amino-4-{[(1R)-1-carboxy-2-(1H-imidazol-4-yl)ethyl]amino}butanoate; N-Acetyl-D-glutamate

Related pathways
- Glycolysis / Gluconeogenesis; Citrate cycle (TCA cycle); Alanine, aspartate and glutamate metabolism; Glycine, serine and threonine metabolism; Cysteine and methionine metabolism; Lysine biosynthesis; Lysine degradation; Arginine and proline metabolism; Histidine metabolism; Phenylalanine metabolism; Peptidoglycan biosynthesis; Pyruvate metabolism
